Pathway: Ribosome biogenesis in eukaryotes - Lelliottia jeotgali
KEGG pathway lef03008
Organism: Lelliottia jeotgali (Prokaryotes > Bacteria > Enterobacteria > Lelliottia)
The steps and any description are KEGG's general ones. This genome's genes are matched to them by orthology.
Class: Genetic Information Processing > Translation

[Genes]
- LJPFL01_3108: Ribonuclease III [K03685; EC 3.1.26.3]
- LJPFL01_0397: 3'-to-5' oligoribonuclease (orn) [K13288; EC 3.1.-.-]
